Organism: Triticum dicoccoides
Source: MapMan bin assignment (PLAZA 5.0)

Genes assigned to this bin (2):
- LOC119299810 (rubredoxin-like)
- LOC119307736 (rubredoxin-like)

MapMan bin: Photosynthesis > photophosphorylation > photosystem II > assembly > assembly factor (RBD1)
Identifier: 1.1.1.3.15
Parent bin: Photosynthesis > photophosphorylation > photosystem II > assembly
